Organism: Desmospora activa DSM 45169. Proteins placed by automatic annotation (unreviewed entries).

Member: D-alanine--D-alanine ligase (EC 6.3.2.4). Genes: ddl (C8J48_0812, A0A2T4Z8M0)
  2 D-alanine + ATP = D-alanyl-D-alanine + ADP + phosphate + H(+) [RHEA:11224]
Member: UDP-N-acetylmuramate dehydrogenase (EC 1.3.1.98). Genes: murB (C8J48_1823, A0A2T4ZBF1)
  UDP-N-acetyl-alpha-D-muramate + NADP(+) = UDP-N-acetyl-3-O-(1-carboxyvinyl)-alpha-D-glucosamine + NADPH + H(+) [RHEA:12248]
Member: glutamate racemase (EC 5.1.1.3). Genes: murI (C8J48_0798, A0A2T4Z8K0)
  L-glutamate = D-glutamate [RHEA:12813]
Member: UDP-N-acetylmuramoyl-L-alanine--D-glutamate ligase (EC 6.3.2.9). Genes: murD (C8J48_1826, A0A2T4ZBF6)
  UDP-N-acetyl-alpha-D-muramoyl-L-alanine + D-glutamate + ATP = UDP-N-acetyl-alpha-D-muramoyl-L-alanyl-D-glutamate + ADP + phosphate + H(+) [RHEA:16429]
Member: UDP-N-acetylglucosamine 1-carboxyvinyltransferase (EC 2.5.1.7). Genes: murA (C8J48_3060, A0A2T4Z4D9), murA (C8J48_3106, A0A2T4Z4G0), murA (C8J48_1822, A0A2T4ZBE6)
  phosphoenolpyruvate + UDP-N-acetyl-alpha-D-glucosamine = UDP-N-acetyl-3-O-(1-carboxyvinyl)-alpha-D-glucosamine + phosphate [RHEA:18681]
Member: UDP-N-acetylmuramate--L-alanine ligase (EC 6.3.2.8). Genes: murC (C8J48_0831, A0A2T4Z8M1)
  UDP-N-acetyl-alpha-D-muramate + L-alanine + ATP = UDP-N-acetyl-alpha-D-muramoyl-L-alanine + ADP + phosphate + H(+) [RHEA:23372]
Member: UDP-N-acetylmuramoyl-L-alanyl-D-glutamate--2,6-diaminopimelate ligase (EC 6.3.2.13). Genes: murE (C8J48_1829, A0A2T4ZBH5)
  UDP-N-acetyl-alpha-D-muramoyl-L-alanyl-D-glutamate + meso-2,6-diaminopimelate + ATP = UDP-N-acetyl-alpha-D-muramoyl-L-alanyl-gamma-D-glutamyl-meso-2,6-diaminopimelate + ADP + phosphate + H(+) [RHEA:23676]
Member: peptidoglycan glycosyltransferase (EC 2.4.99.28). Genes: rodA (C8J48_2057, A0A2T4ZC40)
  [GlcNAc-(1->4)-Mur2Ac(oyl-L-Ala-gamma-D-Glu-L-Lys-D-Ala-D-Ala)](n)-di-trans,octa-cis-undecaprenyl diphosphate + beta-D-GlcNAc-(1->4)-Mur2Ac(oyl-L-Ala-gamma-D-Glu-L-Lys-D-Ala-D-Ala)-di-trans,octa-cis-undecaprenyl diphosphate = [GlcNAc-(1->4)-Mur2Ac(oyl-L-Ala-gamma-D-Glu-L-Lys-D-Ala-D-Ala)](n+1)-di-trans,octa-cis-undecaprenyl diphosphate + di-trans,octa-cis-undecaprenyl diphosphate + H(+) [RHEA:23708]
Member: UDP-N-acetylmuramoyl-tripeptide--D-alanyl-D-alanine ligase (EC 6.3.2.10). Genes: C8J48_1476 (A0A2T4ZAH3), murF (C8J48_1828, A0A2T4ZBF5)
  D-alanyl-D-alanine + UDP-N-acetyl-alpha-D-muramoyl-L-alanyl-gamma-D-glutamyl-meso-2,6-diaminopimelate + ATP = UDP-N-acetyl-alpha-D-muramoyl-L-alanyl-gamma-D-glutamyl-meso-2,6-diaminopimeloyl-D-alanyl-D-alanine + ADP + phosphate + H(+) [RHEA:28374]
Member: phospho-N-acetylmuramoyl-pentapeptide-transferase (EC 2.7.8.13). Genes: mraY (C8J48_1177, A0A2T4Z9N1), mraY (C8J48_1827, A0A2T4ZBF9)
  UDP-N-acetyl-alpha-D-muramoyl-L-alanyl-gamma-D-glutamyl-meso-2,6-diaminopimeloyl-D-alanyl-D-alanine + di-trans,octa-cis-undecaprenyl phosphate = di-trans,octa-cis-undecaprenyl diphospho-N-acetyl-alpha-D-muramoyl-L-alanyl-D-glutamyl-meso-2,6-diaminopimeloyl-D-alanyl-D-alanine + UMP [RHEA:28386]
Member: undecaprenyldiphospho-muramoylpentapeptide beta-N-acetylglucosaminyltransferase (EC 2.4.1.227). Genes: murG (C8J48_1824, A0A2T4ZBE8)
  di-trans,octa-cis-undecaprenyl diphospho-N-acetyl-alpha-D-muramoyl-L-alanyl-D-glutamyl-meso-2,6-diaminopimeloyl-D-alanyl-D-alanine + UDP-N-acetyl-alpha-D-glucosamine = di-trans,octa-cis-undecaprenyl diphospho-[N-acetyl-alpha-D-glucosaminyl-(1->4)]-N-acetyl-alpha-D-muramoyl-L-alanyl-D-glutamyl-meso-2,6-diaminopimeloyl-D-alanyl-D-alanine + UDP + H(+) [RHEA:31227]
Other members. Genes: C8J48_2846 (A0A2T4Z3Q3), C8J48_3251 (A0A2T4Z4V5), C8J48_0309 (A0A2T4Z786), C8J48_1186 (A0A2T4Z9M6), C8J48_1219 (A0A2T4Z9S6)

Pathway: peptidoglycan biosynthesis (cell wall biogenesis) in Desmospora activa DSM 45169.
